Cell wall organisation > hemicellulose > arabinogalactan
Ananas comosus, MapMan bin assignment (PLAZA 5.0)

Identifier: 21.2.5
Parent bin: Cell wall organisation > hemicellulose
Child terms with annotated genes: Cell wall organisation > hemicellulose > arabinogalactan > biosynthesis (12); Cell wall organisation > hemicellulose > arabinogalactan > modification (1)

Cell wall organisation > hemicellulose > arabinogalactan > biosynthesis (12):
- Aco000367
- Aco007790
- Aco012551
- Aco026905
- LOC109709791 (sialyltransferase-like protein 1)
- LOC109710786 (probable beta-1,3-galactosyltransferase 8)
- LOC109713135 (probable beta-1,3-galactosyltransferase 2)
- LOC109715834 (probable beta-1,3-galactosyltransferase 2)
- LOC109716532 (probable beta-1,3-galactosyltransferase 12)
- LOC109717242 (beta-arabinofuranosyltransferase RAY1)
- LOC109718805 (probable beta-1,3-galactosyltransferase 2)
- LOC109726779 (beta-1,3-galactosyltransferase 7-like)

Cell wall organisation > hemicellulose > arabinogalactan > modification (1):
- LOC109722864 (uncharacterized LOC109722864)
